# RNA processing > pre-mRNA splicing > U2-type-intron-specific major spliceosome > U1 small nuclear ribonucleoprotein particle (snRNP) > accessory protein activities > pre-mRNA-processing protein (PRP39)

Organism: Chlamydomonas reinhardtii
Source: MapMan bin assignment (PLAZA 5.0)

Genes assigned to this bin (1):
- CHLRE_16g670300v5 (uncharacterized protein)

Identifier: 16.2.1.1.5.3
Parent bin: RNA processing > pre-mRNA splicing > U2-type-intron-specific major spliceosome > U1 small nuclear ribonucleoprotein particle (snRNP) > accessory protein activities
